Lipid metabolism > glycerolipid biosynthesis > triacylglycerol > acyl-CoA:diacylglycerol acyltransferase activities
Populus trichocarpa, MapMan bin assignment (PLAZA 5.0)

Identifier: 5.2.3.1
Parent bin: Lipid metabolism > glycerolipid biosynthesis > triacylglycerol
Child terms with annotated genes: Lipid metabolism > glycerolipid biosynthesis > triacylglycerol > acyl-CoA:diacylglycerol acyltransferase activities > acyl-CoA:diacylglycerol acyltransferase (DGAT1) (2); Lipid metabolism > glycerolipid biosynthesis > triacylglycerol > acyl-CoA:diacylglycerol acyltransferase activities > acyl-CoA:diacylglycerol acyltransferase (DGAT2) (1); Lipid metabolism > glycerolipid biosynthesis > triacylglycerol > acyl-CoA:diacylglycerol acyltransferase activities > cytosolic acyl-CoA:diacylglycerol acyltransferase (DGAT3) (2)

Lipid metabolism > glycerolipid biosynthesis > triacylglycerol > acyl-CoA:diacylglycerol acyltransferase activities > acyl-CoA:diacylglycerol acyltransferase (DGAT1) (2):
- LOC18107695 (diacylglycerol O-acyltransferase 1)
- LOC7484659 (diacylglycerol O-acyltransferase 1)

Lipid metabolism > glycerolipid biosynthesis > triacylglycerol > acyl-CoA:diacylglycerol acyltransferase activities > acyl-CoA:diacylglycerol acyltransferase (DGAT2) (1):
- LOC7454998 (diacylglycerol O-acyltransferase 2)

Lipid metabolism > glycerolipid biosynthesis > triacylglycerol > acyl-CoA:diacylglycerol acyltransferase activities > cytosolic acyl-CoA:diacylglycerol acyltransferase (DGAT3) (2):
LOC7496487, LOC7481443
